Organism: Ostreococcus lucimarinus
Source: MapMan bin assignment (Mercator4 X4, Ensembl Plants 39)

Genes assigned to this bin (1):
- MRPL11 (Putative mitochondrial ribosomal protein L11)

MapMan bin: Protein biosynthesis > organelle translation machineries > mitochondrial ribosome > large subunit proteome > mtRPL11 component
Identifier: 17.6.1.1.11
Parent bin: Protein biosynthesis > organelle translation machineries > mitochondrial ribosome > large subunit proteome
